# Starch and sucrose metabolism - Halorubrum ezzemoulense
KEGG pathway hezz00500
Organism: Halorubrum ezzemoulense (Prokaryotes > Archaea > Methanobacteriota > Halorubrum)
Projected from a reference pathway through KEGG orthologs, so not all of it need apply to this organism.
Class: Metabolism > Carbohydrate metabolism

[Reactions]
Starch => D-Glucose 1-phosphate. Starch + Orthophosphate <=> Amylose + D-Glucose 1-phosphate (R02111, EC 2.4.1.1). Catalysed by 4-alpha-glucanotransferase: malQ (EO776_08830).
D-Glucose 1-phosphate <=> D-Glucose 6-phosphate (R08639, EC 5.4.2.2). Catalysed by phosphomannomutase / phosphoglucomutase: glmM (EO776_12645).
D-Glucose => D-Glucose 6-phosphate. ATP + D-Glucose <=> ADP + D-Glucose 6-phosphate (R00299, EC 2.7.1.2). Catalysed by glucokinase: EO776_00225.
D-Glucose 6-phosphate <=> D-Fructose 6-phosphate (R00771, EC 5.3.1.9). Catalysed by glucose-6-phosphate isomerase: EO776_10260.
D-Glucose 1-phosphate + ADP-glucose => alpha-Maltose 1-phosphate. ADP-glucose + D-Glucose 1-phosphate <=> ADP + alpha-Maltose 1-phosphate (R11530, EC 2.4.1.342). Catalysed by alpha-maltose-1-phosphate synthase: EO776_04255.
Cellobiose => D-Glucose. Cellobiose + H2O <=> 2 D-Glucose (R00306, EC 3.2.1.21). Catalysed by beta-glucosidase: EO776_14550.
Cellodextrin => Cellobiose + D-Glucose. Cellodextrin + (n-2) H2O <=> (n-2) D-Glucose + Cellobiose (R02887, EC 3.2.1.21). Catalysed by beta-glucosidase: EO776_14550.
Starch => D-Glucose. Starch + H2O <=> D-Glucose + Starch (R01790, EC 3.2.1.3). Catalysed by glucoamylase: EO776_03735.
Starch <=> Dextrin + Maltose (R02112, EC 3.2.1.133). Catalysed by cyclomaltodextrinase / maltogenic alpha-amylase / neopullulanase: EO776_08825.
Maltose => D-Glucose + Amylose. Amylose + n D-Glucose <=> n Maltose (R05196, EC 2.4.1.25). Catalysed by 4-alpha-glucanotransferase: malQ.
Dextrin => D-Glucose. Dextrin + H2O <=> D-Glucose + Dextrin (R01791, EC 3.2.1.10, 3.2.1.3). Catalysed by glucoamylase: EO776_03735; oligo-1,6-glucosidase: EO776_06625.
Cyclomaltodextrin => Maltodextrin. Cyclomaltodextrin + H2O <=> Maltodextrin (R03122, EC 3.2.1.54). Catalysed by cyclomaltodextrinase / maltogenic alpha-amylase / neopullulanase: EO776_08825.
Maltodextrin => Maltose. Maltodextrin + H2O <=> Maltose (R11262, EC 3.2.1.133). Catalysed by cyclomaltodextrinase / maltogenic alpha-amylase / neopullulanase: EO776_08825.
Sucrose => D-Glucose + D-Fructose. Sucrose + H2O <=> D-Fructose + D-Glucose (R00801, EC 3.2.1.10, 3.2.1.26). Catalysed by oligo-1,6-glucosidase: EO776_06625; beta-fructofuranosidase: EO776_06630.
D-Fructose => D-Fructose 6-phosphate. ATP + D-Fructose <=> ADP + D-Fructose 6-phosphate (R00760, EC 2.7.1.4). Catalysed by fructokinase: EO776_06620, EO776_12380.
Sucrose 6-phosphate => D-Fructose + D-Glucose 6-phosphate. Sucrose 6-phosphate + H2O <=> D-Fructose + D-Glucose 6-phosphate (R03921, EC 3.2.1.26). Catalysed by beta-fructofuranosidase: EO776_06630.
Isomaltose => D-Glucose. Isomaltose + H2O <=> alpha-D-Glucose + D-Glucose (R01718, EC 3.2.1.10). Catalysed by oligo-1,6-glucosidase: EO776_06625.
Sucrose => Levan + D-Glucose. D-Glucose + Levan <=> Sucrose + Levan (R05140, EC 2.4.1.10). Catalysed by levansucrase: EO776_06640.
beta-D-Glucoside => D-Glucose. beta-D-Glucoside + H2O <=> D-Glucose + ROH (R03527, EC 3.2.1.21). Catalysed by beta-glucosidase: EO776_14550.
